Target: Lzts2
Organism: Mus musculus (translated from human by orthology)
Evidence: text mining, prediction, high-throughput screens or automatic expansion of pathway diagrams; not curated as such by hand
Identifier: Q91YU6
Protein name: Leucine zipper putative tumor suppressor 2

Text-mined or predicted regulation:
Transcription factors without a cited paper, each regulates transcription of Lzts2: Arid2, Etv1, Foxp2, Hbp1, Klf9, Maz, Mynn, Sox9, Sp4, Usf2, Znf207 [ReMap, DoRothEA confidence D]; Ctcf, Esr1, Mitf [HOCOMOCO, PAZAR, DoRothEA confidence C]; Egr1, Ets1, Stat1, Tfap2c [PAZAR, DoRothEA confidence D]; Esr2 [JASPAR, ReMap, DoRothEA confidence C]; Rara, Usf1 [ARACNe-GTEx, ReMap, DoRothEA confidence C]